Organism: Micromonas commoda
Source: MapMan bin assignment (PLAZA 5.0)

Complex/Cyclosome (APC/C)-dependent ubiquitination (12):
MCO09G600 MCO05G071 MCO01G684 MCO02G279 MCO16G459 MCO04G065 MCO11G723 MCO11G395 MCO05G135 MCO02G295 MCO16G011 MCO15G254

MapMan bin: Cell cycle organisation > mitosis and meiosis > metaphase to anaphase transition
Identifier: 13.3.3
Parent bin: Cell cycle organisation > mitosis and meiosis
Child terms with annotated genes: Cell cycle organisation > mitosis and meiosis > metaphase to anaphase transition > Anaphase-Promoting Complex/Cyclosome (APC/C)-dependent ubiquitination (12)
